L-phenylalanine biosynthesis III (cytosolic, plants)

Organism: Triticum urartu
Source: WheataCyc enzyme list, placed on PMN pathways by enzyme name (computationally predicted pathway/genome database)

Identifier: PWY-7432
Pathway class: L-phenylalanine Biosynthesis
Evidence in the reference record: computational

Summary (from the reference record of this pathway):
Phenylalanine is one of the three proteinogenic aromatic amino acids produced only in plants and microorganisms which represents a central metabolite to which a major portion (~30%) of the carbon flux from photosynthesis is being directed [PMID 22554242]. Moreover, L-phenylalanine is precursor for a plethora of compounds which have been shown to be involved in plant defense (flavonoids - [PMID 11743081, 22404468]), signaling and protection (isoflavonoids - [PMID 12644640, 20921162]), reproduction (phenylpropanoids and volatiles - [PMID 20035037]) and general plant fitness (e.g. vitamin E - vitamin E biosynthesis (tocopherols); plastoquinone - plastoquinol-9 biosynthesis I; suberin - suberin monomers biosynthesis). The biosynthesis of L-phenylalanine has been known to comprise two major pathways, the pathway in plants via L-arogenate [PMID 20215586, 17726025] and the pathway via 2-oxo-3-phenylpropanoate utilized in microbes [PMID 15753077]. The plant pathway has been claimed to occur exclusively in plastids (reviewed in [PMID 22554242]). However, this all-plastidal paradigm was challenged when a cytosolic aromatic amino acid transaminase (PPY-AT) was detected in Petunia x hybrida which significantly contributed to the cellular L-phenylalanine biosynthesis. The PPY-AT was shown to exhibit an unusual substrate preference for L-tyrosine as amino donor and 2-oxo-3-phenylpropanoate as substrate forming L-phenylalanine and 4-hydroxyphenylpyruvate. Although PPY-AT also could utilize L-glutamate for L-phenylalanine formation the catalytic efficiency was clearly lower. The tyrosine:phenylpyruvate aminotransferase also catalyzed the corresponding reverse reactions with both co-substrates, i.e. 4-hydroxyphenylpyruvate and 2-oxoglutarate, respectively but with considerably less activity. The new cytosolic aromatic amino acid transaminase step was discussed as mediator for the interconnection of L-tyrosine catabolismus and L-phenylalanine anabolismus which will add another level of complexity to L-phenylalanine metabolism in plants [PMID 24270997]. The exactly same forward and reverse reactions were also carried out by a Cucumis melo aromatic amino acid transaminase [PMID 24270997] which had been previously reported to be involved in the formation of L-phenylalanine-derived volatiles in melon [PMID 20065117]. The generated 4-hydroxyphenylpyruvate produced in the forward reaction with 2-oxo-3-phenylpropanoate and L-tyrosine has been proposed to be involved in the formation of homogentisate which in turn for example feeds into vitamin E (tocopherols and tocotrienols) biosynthesis (e.g. vitamin E biosynthesis (tocotrienols)) [PMID 24270997]. The preceding enzymatic step in the pathway converting prephenate to 2-oxo-3-phenylpropanoate catalyzed by prephenyl dehydratase (PDT) remains to be elucidated although the catalytic activity was observed in extracts from Petunia petals [PMID 24270997].

Steps:
1. H+ + prephenate => 3-phenyl-2-oxopropanoate + H2O + CO2 (EC 4.2.1.51; PREPHENATEDEHYDRAT-RXN)
   enzyme: prephenate dehydratase, encoded by TuG1812G0400002336.01, TuG1812G0400002345.01, TuG1812G0200000846.01
2. L-phenylalanine + 2-oxoglutarate <=> 3-phenyl-2-oxopropanoate + L-glutamate (EC 2.6.1.57; PHEAMINOTRANS-RXN)
   no enzyme is linked to this step in the database
   follows step 3
3. L-tyrosine + 3-phenyl-2-oxopropanoate <=> 3-(4-hydroxyphenyl)pyruvate + L-phenylalanine (EC 2.6.1.57; RXN-15200)
   no enzyme is linked to this step in the database
   follows step 1
4. 3-(4-hydroxyphenyl)pyruvate + dioxygen => CO2 + homogentisate (EC 1.13.11.27; 4-HYDROXYPHENYLPYRUVATE-DIOXYGENASE-RXN)
   enzyme: 4-hydroxyphenylpyruvate dioxygenase, encoded by TuG1812G0600001479.01

Genes (4): TuG1812G0400002336.01, TuG1812G0400002345.01, TuG1812G0200000846.01, TuG1812G0600001479.01
